Organism: Flavobacterium cauense R2A-7. Proteins placed by automatic annotation (unreviewed entries).

Sub-pathway: L-lysine from L-alpha-aminoadipate (fungal route)
Step 3 of 3: saccharopine dehydrogenase (NAD(+), L-lysine-forming) (EC 1.5.1.7). Genes: IP98_02694 (V6S3S6)
  L-saccharopine + NAD(+) + H2O = L-lysine + 2-oxoglutarate + NADH + H(+) [RHEA:12440]

Pathway: L-lysine biosynthesis via AAA pathway (amino-acid biosynthesis) in Flavobacterium cauense R2A-7.
